A KEGG organism pathway
Organism: Thalassiosira pseudonana (Eukaryotes > Protists > Stramenopiles > Diatoms)
Projected from a reference pathway through KEGG orthologs, so not all of it need apply to this organism.

## Interactions and regulation (reference wiring, genes placed by orthology)
* Key: -> activation, -| inhibition, => induced expression, =| repressed expression, --- binding, -+- dissociation, ..> indirect effect, -/- lost interaction, ... state change.
* the complex of THAPSDRAFT_33033 [CPSF3] + THAPSDRAFT_264081 [CPSF2] + THAPSDRAFT_22269 [CPSF1] + THAPSDRAFT_19126 [CPSF4] --- the complex of THAPSDRAFT_38469 [PFS2] + THAPSDRAFT_36476 [WDR82] + THAPSDRAFT_2538 [PPP1C]/THAPSDRAFT_27365 [PPP1C]/THAPSDRAFT_39936 [PPP1C] + THAPSDRAFT_6458 [SSU72]
* THAPSDRAFT_21839 [SYMPK] --- THAPSDRAFT_20421 [CSTF2]
* THAPSDRAFT_25203 [MSI]/THAPSDRAFT_42447 [MSI] --- pabA
* THAPSDRAFT_22240 [ETF1] --- THAPSDRAFT_262352 [UPF2]
* THAPSDRAFT_262352 [UPF2] --- THAPSDRAFT_34303 [ERF3]
* THAPSDRAFT_34303 [ERF3] --- pabA
* THAPSDRAFT_337 [HBS1] --- THAPSDRAFT_10266 [PELO]

## Genes
* THAPSDRAFT_19374: predicted protein [K12883]
* THAPSDRAFT_18841: predicted protein [K12876]
* THAPSDRAFT_33806: mago nashi-like protein [K12877]
* THAPSDRAFT_354: predicted protein [K13025; EC 5.6.2.7]
* THAPSDRAFT_269556: dead box family RNA helicase [K12812; EC 5.6.2.7]
* THAPSDRAFT_6584: predicted protein [K13171]
* THAPS_10979: predicted protein [K00565; EC 2.1.1.56]
* pab1 (THAPSDRAFT_268661): poly-a binding protein [K14396]
* THAPSDRAFT_13920: predicted protein [K14376; EC 2.7.7.19]
* THAPS_29013: predicted protein [K14376; EC 2.7.7.19]
* THAPSDRAFT_23085: predicted protein [K14400]
* THAPSDRAFT_22269: predicted protein [K14401]
* THAPSDRAFT_264081: cleavage and polyadenylation specificity factor [K14402]
* THAPSDRAFT_33033: predicted protein [K14403; EC 3.1.27.-]
* THAPSDRAFT_19126: predicted protein [K14404]
* THAPSDRAFT_38469: predicted protein [K15542]
* THAPSDRAFT_36476: predicted protein [K14962]
* THAPSDRAFT_2538: serine threonine phosphatase [K06269; EC 3.1.3.16]
* THAPSDRAFT_27365: serine threonine protein phosphatase [K06269; EC 3.1.3.16]
* THAPSDRAFT_39936: serine threonine protein phosphatase [K06269; EC 3.1.3.16]
* THAPSDRAFT_6458: predicted protein [K15544; EC 3.1.3.16]
* THAPSDRAFT_20421: predicted protein [K14407]
* THAPSDRAFT_21839: predicted protein [K06100]
* THAPSDRAFT_25203: predicted protein [K14411]
* THAPSDRAFT_42447: predicted protein [K14411]
* pabA (THAPSDRAFT_13224): polyadenlyte binding protein [K13126]
* THAPSDRAFT_22240: eukaryotic peptide chain release factor subunit 1 [K03265]
* THAPSDRAFT_34303: translation elongation factor-1-alpha [K03267]
* THAPSDRAFT_262352: hypothetical protein [K14327]
* THAPSDRAFT_1585: serine threonine phosphatase [K04382; EC 3.1.3.16]
* THAPSDRAFT_40627: phosphatase of serine threonine protein phosphatase [K04382; EC 3.1.3.16]
* THAPSDRAFT_24146: predicted protein [K03456]
* THAPSDRAFT_264058: phosphatase 2A (PP2A) regulatory subunit B-like protein-like protein [K11583]
* THAPSDRAFT_34227: hypothetical protein [K11584]
* THAPSDRAFT_337: predicted protein [K14416]
* THAPSDRAFT_10266: predicted protein [K06965]

The pathway described above: mRNA surveillance pathway - Thalassiosira pseudonana
KEGG pathway tps03015
Class: Genetic Information Processing > Translation

The mRNA surveillance pathway is a quality control mechanism that detects and degrades abnormal mRNAs. These pathways include nonsense-mediated mRNA decay (NMD), nonstop mRNA decay (NSD), and no-go decay (NGD). NMD is a mechanism that eliminates mRNAs containing premature translation-termination codons (PTCs). In vertebrates, PTCs trigger efficient NMD when located upstream of an exon junction complex (EJC). Upf3, together with Upf1 and Upf2, may signal the presence of the PTC to the 5'end of the transcript, resulting in decapping and rapid exonucleolytic digestion of the mRNA. In the NSD pathway, which targets mRNAs lacking termination codons, the ribosome is believed to translate through the 3' untranslated region and stall at the end of the poly(A) tail. NSD involves an eRF3-like protein, Ski7p, which is hypothesized to bind the empty A site of the ribosome and recruit the exosome to degrade the mRNA from the 3' end. NGD targets mRNAs with stalls in translation elongation for endonucleolytic cleavage in a process involving the Dom34 and Hbs1 proteins.
